Organism: Chloropicon primus. Proteins placed by automatic annotation (unreviewed entries).

Member: tRNA (guanine(46)-N(7))-methyltransferase (EC 2.1.1.33). Genes: A3770_06p40610 (A0A5B8MM21)
  guanosine(46) in tRNA + S-adenosyl-L-methionine = N(7)-methylguanosine(46) in tRNA + S-adenosyl-L-homocysteine [RHEA:42708]

Pathway: N(7)-methylguanine-tRNA biosynthesis (trna modification) in Chloropicon primus.
